# Solute transport > carrier-mediated transport > TOC superfamily > sugar efflux transporter (SWEET)

Organism: Selaginella moellendorffii
Source: MapMan bin assignment (PLAZA 5.0)

Genes assigned to this bin (17):
SMO116G0020, SMO116G0164, SMO116G0280, SMO116G0452, SMO120G0001, SMO134G0036, SMO137G0120, SMO137G0140, SMO143G0300, SMO199G0077, SMO274G0072, SMO348G0085, SMO348G0093, SMO351G0241, SMO361G0708, SMO364G0294, SMO367G0924

Identifier: 24.2.6.1
Parent bin: Solute transport > carrier-mediated transport > TOC superfamily
